A KEGG organism pathway
Organism: Dyella japonica (Prokaryotes > Bacteria > other Gammaproteobacteria > Dyella)
Projected from a reference pathway through KEGG orthologs, so not all of it need apply to this organism.

## Reactions
  L-Glutamate => 2-Oxoglutarate. L-Glutamate + NAD+ + H2O <=> 2-Oxoglutarate + Ammonia + NADH + H+ (R00243, EC 1.4.1.2). Catalysed by glutamate dehydrogenase: HY57_10275.
  Taurine => 5-L-Glutamyl-taurine. (5-L-Glutamyl)-peptide + Taurine <=> Peptide + 5-L-Glutamyl-taurine (R01687, EC 2.3.2.2). Catalysed by gamma-glutamyltranspeptidase / glutathione hydrolase: HY57_07795.
  L-Alanine <=> Pyruvate. L-Alanine + NAD+ + H2O <=> Pyruvate + Ammonia + NADH + H+ (R00396, EC 1.4.1.1). Catalysed by alanine dehydrogenase: HY57_13615.

This pathway is Taurine and hypotaurine metabolism - Dyella japonica.
KEGG pathway dja00430
Class: Metabolism > Metabolism of other amino acids
